Organism: Tripterygium wilfordii
Source: MapMan bin assignment (PLAZA 5.0)

Genes assigned to this bin (3):
- TWI12G0259
- TWI60G0894
- TWI60G1134

MapMan bin: Protein modification > phosphorylation > protein serine/threonine phosphatase superfamily > PPM/PP2C Mn/Mg-dependent phosphatase families > clade J phosphatase
Identifier: 18.4.25.2.10
Parent bin: Protein modification > phosphorylation > protein serine/threonine phosphatase superfamily > PPM/PP2C Mn/Mg-dependent phosphatase families
